Glycogen biosynthesis in Peptostreptococcus stomatis DSM 17678

Class: Glycan biosynthesis. Proteins placed by automatic annotation (unreviewed entries).

Member: glucose-1-phosphate adenylyltransferase (EC 2.7.7.27). Genes: glgC (HMPREF0634_0473, E0E3H9)
  alpha-D-glucose 1-phosphate + ATP + H(+) = ADP-alpha-D-glucose + diphosphate [RHEA:12120]
Member: starch synthase (EC 2.4.1.21). Genes: glgA (HMPREF0634_0475, E0E3I1)
  [(1->4)-alpha-D-glucosyl](n) + ADP-alpha-D-glucose = [(1->4)-alpha-D-glucosyl](n+1) + ADP + H(+) [RHEA:18189]
Other members. Genes: glgB (HMPREF0634_0472, E0E3H8)
